Pyruvate fermentation to lactate in Actibacterium lipolyticum

Class: Fermentation. Proteins placed by automatic annotation (unreviewed entries).

Sub-pathway: (S)-lactate from pyruvate
Step 1 of 1: L-lactate dehydrogenase (EC 1.1.1.27). Genes: ldh (COL8621_01099, A0A238JT05)
  (S)-lactate + NAD(+) = pyruvate + NADH + H(+) [RHEA:23444]
